Pathway: Glycosphingolipid biosynthesis - globo and isoglobo series - Cheilinus undulatus (humphead wrasse)
KEGG pathway cud00603
Organism: Cheilinus undulatus (humphead wrasse) (Eukaryotes > Animals > Fishes > other Teleostei)
Derived from the reference map by orthology, which does not show that the pathway is active here.
Class: Metabolism > Glycan biosynthesis and metabolism

## Reactions
* Lactosylceramide => iGb3-Cer. UDP-D-galactose + Lactosylceramide <=> UDP + iGb3-Cer (R11320, EC 2.4.1.87). Catalysed by alpha-1,3-galactosyltransferase 2: 121503700, 121507200, 121507410.
* iGb4-Cer => (Gal)2 (GalNAc)2 (Glc)1 (Cer)1. UDP-N-acetyl-D-galactosamine + iGb4-Cer <=> UDP + G02977 (R11322, EC 2.4.1.88). Catalysed by globoside alpha-N-acetylgalactosaminyltransferase: 121507191, 121529122.
* Globotriaosylceramide => Lactosylceramide. H2O + Globotriaosylceramide <=> D-Galactose + Lactosylceramide (R05961, EC 3.2.1.22). Catalysed by alpha-galactosidase: gla (121516625).
* Globoside => Globotriaosylceramide. H2O + Globoside <=> N-Acetyl-D-galactosamine + Globotriaosylceramide (R05963, EC 3.2.1.52). Catalysed by hexosaminidase: hexa (121515654), hexb (121524881).
* (Gal)4 (GalNAc)1 (Glc)1 (GlcNAc)1 (Cer)1 => (Gal)4 (GalNAc)1 (Glc)1 (GlcNAc)1 (LFuc)1 (Cer)1. GDP-L-fucose + G00103 <=> GDP + G00104 (R05904, EC 2.4.1.152). Catalysed by 4-galactosyl-N-acetylglucosaminide 3-alpha-L-fucosyltransferase: 121524205, fut9a (121526025).
* Galactosylgloboside => Monosialylgalactosylgloboside. CMP-N-acetylneuraminate + Galactosylgloboside <=> CMP + Monosialylgalactosylgloboside (R05967, EC 2.4.3.2). Catalysed by beta-galactoside alpha-2,3-sialyltransferase (sialyltransferase 4A): 121524109; beta-galactoside alpha-2,3-sialyltransferase (sialyltransferase 4B): st3gal2 (121514830).
* Monosialylgalactosylgloboside => V3(NeuAc)2-Gb5Cer. Monosialylgalactosylgloboside + CMP-N-acetylneuraminate <=> V3(NeuAc)2-Gb5Cer + CMP (R13175, EC 2.4.3.8). Catalysed by alpha-N-acetylneuraminate alpha-2,8-sialyltransferase (sialyltransferase 8A): st8sia1 (121505444).
* Globoside => Forssman antigen. UDP-N-acetyl-D-galactosamine + Globoside <=> UDP + Forssman antigen (R05965, EC 2.4.1.88). Catalysed by globoside alpha-N-acetylgalactosaminyltransferase: 121507191, 121529122.
* Forssman antigen => Globoside. H2O + Forssman antigen <=> N-Acetyl-D-galactosamine + Globoside (R05966, EC 3.2.1.49). Catalysed by alpha-N-acetylgalactosaminidase: naga (121521601).
